L-homocysteine biosynthesis in Mycolicibacterium rhodesiae NBB3

Class: Amino-acid biosynthesis. Proteins placed by automatic annotation (unreviewed entries).

Sub-pathway: L-homocysteine from S-adenosyl-L-homocysteine
Step 1 of 1: adenosylhomocysteinase (EC 3.13.2.1). Genes: ahcY (MycrhN_0407, G8RK22)
  S-adenosyl-L-homocysteine + H2O = L-homocysteine + adenosine [RHEA:21708]
